Organism: Halospina denitrificans. Proteins placed by automatic annotation (unreviewed entries).

Sub-pathway: L-homocysteine from S-adenosyl-L-homocysteine
Step 1 of 1: adenosylhomocysteinase (EC 3.13.2.1). Genes: ahcY (DES49_1212, A0A4V6Q2N7)
  S-adenosyl-L-homocysteine + H2O = L-homocysteine + adenosine [RHEA:21708]

Pathway: L-homocysteine biosynthesis (amino-acid biosynthesis) in Halospina denitrificans.
